Pathway: Tyrosine metabolism - Streptomyces californicus
KEGG pathway scal00350
Organism: Streptomyces californicus (Prokaryotes > Bacteria > Actinomycetota > Streptomyces)
Derived from the reference map by orthology, which does not show that the pathway is active here.
Only part of this genome's gene assignments is listed here.
Class: Metabolism > Amino acid metabolism

Tyrosine degradation, tyrosine => homogentisate (module M00044, partly present):
1. L-Tyrosine <=> 3-(4-Hydroxyphenyl)pyruvate. L-Tyrosine + 2-Oxoglutarate <=> 3-(4-Hydroxyphenyl)pyruvate + L-Glutamate (R00734, EC 2.6.1.1, 2.6.1.9). Catalysed by aspartate aminotransferase: I6J39_21285; histidinol-phosphate aminotransferase: I6J39_06460, I6J39_07360, hisC (I6J39_17385).
2. 3-(4-Hydroxyphenyl)pyruvate => Homogentisate. 3-(4-Hydroxyphenyl)pyruvate + Oxygen <=> Homogentisate + CO2 (R02521, EC 1.13.11.27). Catalysed by 4-hydroxyphenylpyruvate dioxygenase: hppD (I6J39_11920).
3. Homogentisate => 4-Maleylacetoacetate. Homogentisate + Oxygen <=> 4-Maleylacetoacetate (R02519, EC 1.13.11.5). Catalysed by homogentisate 1,2-dioxygenase: I6J39_05710.
4. 4-Maleylacetoacetate => 4-Fumarylacetoacetate. Reaction R03181.
5. 4-Fumarylacetoacetate => Acetoacetate + Fumarate. Acetoacetate + Fumarate <=> 4-Fumarylacetoacetate + H2O (R01364, EC 3.7.1.2). Catalysed by fumarylacetoacetase: fahA (I6J39_20925).

Further reactions:
  L-Tyrosine => 3,4-Dihydroxy-L-phenylalanine. L-Tyrosine + Oxygen <=> 3,4-Dihydroxy-L-phenylalanine + H2O (R00731, EC 1.14.18.1). Catalysed by tyrosinase: I6J39_22265, I6J39_32740.
  5,6-Dihydroxyindole => Indole-5,6-quinone. 2 5,6-Dihydroxyindole + Oxygen <=> 2 Indole-5,6-quinone + 2 H2O (R04884, EC 1.14.18.1). Catalysed by tyrosinase: I6J39_22265, I6J39_32740.
  Maleylpyruvate <=> 3-Fumarylpyruvate (R03868, EC 5.2.1.4). Catalysed by maleylpyruvate isomerase: I6J39_06815, I6J39_33880.
  4-Hydroxyphenylacetaldehyde => 4-Hydroxyphenylethanol. 4-Hydroxyphenylethanol + NAD+ <=> 4-Hydroxyphenylacetaldehyde + NADH + H+ (R04304, EC 1.1.1.90). Catalysed by aryl-alcohol dehydrogenase: I6J39_02785.
  L-Tyrosine => Dopaquinone. 3,4-Dihydroxy-L-phenylalanine + L-Tyrosine + Oxygen <=> Dopaquinone + 3,4-Dihydroxy-L-phenylalanine + H2O (R02078, EC 1.14.18.1). Catalysed by tyrosinase: I6J39_22265, I6J39_32740.
  Succinate semialdehyde => Succinate. Succinate semialdehyde + NAD+ + H2O <=> Succinate + NADH + H+ (R00713, EC 1.2.1.16). Catalysed by succinate-semialdehyde dehydrogenase / glutarate-semialdehyde dehydrogenase: I6J39_00910, I6J39_04370, I6J39_21930, I6J39_33195.
  Succinate semialdehyde => Succinate. Succinate semialdehyde + NADP+ + H2O <=> Succinate + NADPH + H+ (R00714, EC 1.2.1.16, 1.2.1.79). Catalysed by succinate-semialdehyde dehydrogenase / glutarate-semialdehyde dehydrogenase: I6J39_00910, I6J39_04370, I6J39_21930, I6J39_33195.
  3,4-Dihydroxyphenylethyleneglycol <=> 3,4-Dihydroxymandelaldehyde. 3,4-Dihydroxyphenylethyleneglycol + NAD+ <=> 3,4-Dihydroxymandelaldehyde + NADH + H+ (R04880, EC 1.1.1.1). Catalysed by S-(hydroxymethyl)glutathione dehydrogenase / alcohol dehydrogenase: I6J39_05665, I6J39_08590; alcohol dehydrogenase, propanol-preferring: I6J39_01485, adhP (I6J39_32005).
